# Photosynthesis > photophosphorylation > chlororespiration > NADH dehydrogenase-like (NDH) complex > lumen subcomplex L > component PnsL4

Organism: Cucumis sativus L.
Source: MapMan bin assignment (PLAZA 5.0)

Genes assigned to this bin (1):
- CsaV3_6G045680

Identifier: 1.1.8.1.4.4
Parent bin: Photosynthesis > photophosphorylation > chlororespiration > NADH dehydrogenase-like (NDH) complex > lumen subcomplex L
